IMP biosynthesis via de novo pathway in Zunongwangia mangrovi

Class: Purine metabolism. Proteins placed by automatic annotation (unreviewed entries).

Sub-pathway: IMP from 5-formamido-1-(5-phospho-D-ribosyl)imidazole-4-carboxamide
Step 1 of 1: IMP cyclohydrolase (EC 3.5.4.10); phosphoribosylaminoimidazolecarboxamide formyltransferase (EC 2.1.2.3). Genes: purH (SAMN04487907_10128, A0A1I1D0M0)
  IMP + H2O = 5-formamido-1-(5-phospho-D-ribosyl)imidazole-4-carboxamide [RHEA:18445]
  (6R)-10-formyltetrahydrofolate + 5-amino-1-(5-phospho-beta-D-ribosyl)imidazole-4-carboxamide = 5-formamido-1-(5-phospho-D-ribosyl)imidazole-4-carboxamide + (6S)-5,6,7,8-tetrahydrofolate [RHEA:22192]

Sub-pathway: N(1)-(5-phospho-D-ribosyl)glycinamide from 5-phospho-alpha-D-ribose 1-diphosphate
Step 2 of 2: phosphoribosylamine--glycine ligase (EC 6.3.4.13). Genes: purD (SAMN04487907_101535, A0A1I1DQW4)
  5-phospho-beta-D-ribosylamine + glycine + ATP = N(1)-(5-phospho-beta-D-ribosyl)glycinamide + ADP + phosphate + H(+) [RHEA:17453]

Sub-pathway: N(2)-formyl-N(1)-(5-phospho-D-ribosyl)glycinamide from N(1)-(5-phospho-D-ribosyl)glycinamide (10-formyl THF route)
Step 1 of 1: phosphoribosylglycinamide formyltransferase 1 (EC 2.1.2.2). Genes: purN (SAMN04487907_101378, A0A1I1DHP1)
  N(1)-(5-phospho-beta-D-ribosyl)glycinamide + (6R)-10-formyltetrahydrofolate = N(2)-formyl-N(1)-(5-phospho-beta-D-ribosyl)glycinamide + (6S)-5,6,7,8-tetrahydrofolate + H(+) [RHEA:15053]

Sub-pathway: 5-amino-1-(5-phospho-D-ribosyl)imidazole from N(2)-formyl-N(1)-(5-phospho-D-ribosyl)glycinamide
Step 1 of 2: phosphoribosylformylglycinamidine synthase (EC 6.3.5.3). Genes: purL (SAMN04487907_102303, A0A1I1GJZ5)
  N(2)-formyl-N(1)-(5-phospho-beta-D-ribosyl)glycinamide + L-glutamine + ATP + H2O = 2-formamido-N(1)-(5-O-phospho-beta-D-ribosyl)acetamidine + L-glutamate + ADP + phosphate + H(+) [RHEA:17129]
Step 2 of 2: phosphoribosylformylglycinamidine cyclo-ligase (EC 6.3.3.1). Genes: SAMN04487907_10334 (A0A1I1HNG5)
  2-formamido-N(1)-(5-O-phospho-beta-D-ribosyl)acetamidine + ATP = 5-amino-1-(5-phospho-beta-D-ribosyl)imidazole + ADP + phosphate + H(+) [RHEA:23032]

Sub-pathway: 5-amino-1-(5-phospho-D-ribosyl)imidazole-4-carboxylate from 5-amino-1-(5-phospho-D-ribosyl)imidazole (N5-CAIR route)
Step 1 of 2: 5-(carboxyamino)imidazole ribonucleotide synthase (EC 6.3.4.18). Genes: purK (SAMN04487907_105204, A0A1I1K3E2)
  5-amino-1-(5-phospho-beta-D-ribosyl)imidazole + hydrogencarbonate + ATP = 5-carboxyamino-1-(5-phospho-D-ribosyl)imidazole + ADP + phosphate + 2 H(+) [RHEA:19317]
Step 2 of 2: 5-(carboxyamino)imidazole ribonucleotide mutase (EC 5.4.99.18). Genes: purE (SAMN04487907_105205, A0A1I1K583)
  5-carboxyamino-1-(5-phospho-D-ribosyl)imidazole + H(+) = 5-amino-1-(5-phospho-D-ribosyl)imidazole-4-carboxylate [RHEA:13193]

Sub-pathway: 5-amino-1-(5-phospho-D-ribosyl)imidazole-4-carboxamide from 5-amino-1-(5-phospho-D-ribosyl)imidazole-4-carboxylate
Step 1 of 2: phosphoribosylaminoimidazolesuccinocarboxamide synthase (EC 6.3.2.6). Genes: purC (SAMN04487907_10410, A0A1I1INX9)
  5-amino-1-(5-phospho-D-ribosyl)imidazole-4-carboxylate + L-aspartate + ATP = (2S)-2-[5-amino-1-(5-phospho-beta-D-ribosyl)imidazole-4-carboxamido]succinate + ADP + phosphate + 2 H(+) [RHEA:22628]
Step 2 of 2: adenylosuccinate lyase (EC 4.3.2.2). Genes: SAMN04487907_102224 (A0A1I1GDE0)
  (2S)-2-[5-amino-1-(5-phospho-beta-D-ribosyl)imidazole-4-carboxamido]succinate = 5-amino-1-(5-phospho-beta-D-ribosyl)imidazole-4-carboxamide + fumarate [RHEA:23920]
  N(6)-(1,2-dicarboxyethyl)-AMP = fumarate + AMP [RHEA:16853]

Sub-pathway: formate from 10-formyl-5,6,7,8-tetrahydrofolate
Step 1 of 1: formyltetrahydrofolate deformylase (EC 3.5.1.10). Genes: purU (SAMN04487907_10344, A0A1I1HH51)
  (6R)-10-formyltetrahydrofolate + H2O = (6S)-5,6,7,8-tetrahydrofolate + formate + H(+) [RHEA:19833]
